# Coenzyme metabolism > iron-sulfur cluster assembly machinery > cytosolic CIA system > assembly phase > scaffold protein (NBP35)

Organism: Setaria italica
Source: MapMan bin assignment (PLAZA 5.0)

Genes assigned to this bin (2):
- Seita.1G221500
- Seita.7G143900

Identifier: 7.11.3.1.2
Parent bin: Coenzyme metabolism > iron-sulfur cluster assembly machinery > cytosolic CIA system > assembly phase
